Urea cycle in Aspergillus cristatus

Class: Nitrogen metabolism. Proteins placed by automatic annotation (unreviewed entries).

Sub-pathway: L-ornithine and urea from L-arginine
Step 1 of 1: arginase (EC 3.5.3.1). Genes: SI65_05914 (A0A1E3BEE2)
  L-arginine + H2O = urea + L-ornithine [RHEA:20569]
